Cellular respiration > oxidative phosphorylation > ATP synthase complex > assembly > chaperone (ATP10)
Brassica rapa, MapMan bin assignment (PLAZA 5.0)

Identifier: 2.4.6.3.1
Parent bin: Cellular respiration > oxidative phosphorylation > ATP synthase complex > assembly

Genes assigned to this bin (1):
- BraA08t35436Z
